Pancreatic cancer - Nyctereutes procyonoides (raccoon dog)
KEGG pathway npo05212
Organism: Nyctereutes procyonoides (raccoon dog) (Eukaryotes > Animals > Mammals > Carnivora)
Derived from the reference map by orthology, which does not show that the pathway is active here.
Class: Human Diseases > Cancer: specific types

Interactions and regulation (reference wiring, genes placed by orthology):
Key: -> activation, -| inhibition, => induced expression, =| repressed expression, --- binding, -+- dissociation, ..> indirect effect, -/- lost interaction, ... state change.
KRAS -> PIK3CD group (PIK3CD, PIK3CA, PIK3CB, PIK3R1, PIK3R3, PIK3R2); BRAF/RAF1/ARAF; RALGDS
BRAF/RAF1/ARAF -> MAP2K1 (phosphorylation)
MAP2K1 -> MAPK1/MAPK3/129502349 [ERK]; MAPK9/MAPK10/MAPK8 (phosphorylation)
RALGDS -> RALA/RALB
RALA/RALB -> RALBP1; PLD2/PLD1
PLD2/PLD1 -> Phosphatidate
RALBP1 -| RAC1 group (RAC1, CDC42, RAC2, RAC3, 129520729 [CDC42])
Phosphatidylinositol-3,4,5-trisphosphate -> PIK3CD group; ARHGEF6; AKT1 group (AKT1, AKT2, AKT3, 129514778 [AKT], 129517633 [AKT])
ARHGEF6 -> RAC1/RAC2/RAC3
RAC1/RAC2/RAC3 -> NFKB1/RELA
AKT1 group -> CHUK/IKBKB/IKBKG (phosphorylation)
AKT1 group -| BAD; CASP9 (phosphorylation)
BAD -| BCL2L1
CHUK/IKBKB/IKBKG -> NFKB1/RELA
TGFA -> EGFR
EGFR --- ERBB2
EGF -> EGFR
the complex of ERBB2 + EGFR -> JAK1
the complex of ERBB2 + EGFR ..> PIK3CD group
PIK3CD group -> Phosphatidylinositol-3,4,5-trisphosphate
AKT1 group -> BCL2L1
AKT1 group ..> NFKB1/RELA
AKT1 group -> MTOR (phosphorylation)
MTOR -> RPS6KB2/RPS6KB1
NFKB1/RELA => VEGFA
JAK1 -> STAT3; STAT1 (phosphorylation)
STAT1 => VEGFA
STAT3 => VEGFA
129495075 [CDKN2A] -+- CDK4/CDK6 (missing interaction)
CDK4/CDK6 --- CCND1
TP53 -/- CDKN1A; GADD45G/GADD45A/GADD45B; BAX; BAK1; DDB2; POLK
the complex of CDK4/CDK6 + CCND1 phosphorylates RB1
RB1 -+- E2F1/E2F2/E2F3
TGFB1/TGFB2/TGFB3 -> the complex of TGFBR1 + TGFBR2
the complex of TGFBR1 + TGFBR2 -> SMAD2/SMAD3 (phosphorylation)
SMAD2/SMAD3 --- 129495555 [SMAD4]/129514601 [SMAD4]
TGFBR1 --- TGFBR2
BRCA2 --- RAD51

Genes:
PIK3CD (129496789): phosphatidylinositol 4,5-bisphosphate 3-kinase catalytic subunit delta isoform isoform X1 [K00922; EC 2.7.1.153]
PIK3CA (129498637): phosphatidylinositol 4,5-bisphosphate 3-kinase catalytic subunit alpha isoform [K00922; EC 2.7.1.153]
PIK3CB (129507069): phosphatidylinositol 4,5-bisphosphate 3-kinase catalytic subunit beta isoform [K00922; EC 2.7.1.153]
PLD2 (129497555): LOW QUALITY PROTEIN: phospholipase D2 [K01115; EC 3.1.4.4]
PLD1 (129498486): phospholipase D1 isoform X1 [K01115; EC 3.1.4.4]
CDK4 (129511485): cyclin-dependent kinase 4 [K02089; EC 2.7.11.22]
CDK6 (129498092): cyclin-dependent kinase 6 [K02091; EC 2.7.11.22]
BAD (129503119): bcl2-associated agonist of cell death [K02158]
BAX (129501028): apoptosis regulator BAX isoform X1 [K02159]
NFKB1 (129521190): nuclear factor NF-kappa-B p105 subunit isoform X1 [K02580]
PIK3R1 (129513452): phosphatidylinositol 3-kinase regulatory subunit alpha isoform X1 [K02649]
PIK3R3 (129520803): phosphatidylinositol 3-kinase regulatory subunit gamma isoform X1 [K02649]
PIK3R2 (129522073): phosphatidylinositol 3-kinase regulatory subunit beta [K02649]
POLK (129521032): DNA polymerase kappa isoform X1 [K03511; EC 2.7.7.7]
EGF (129521218): pro-epidermal growth factor isoform X1 [K04357]
EGFR (129494118): epidermal growth factor receptor isoform X1 [K04361; EC 2.7.10.1]
BRAF (129515848): serine/threonine-protein kinase B-raf isoform X1 [K04365; EC 2.7.11.1]
RAF1 (129522592): RAF proto-oncogene serine/threonine-protein kinase isoform X1 [K04366; EC 2.7.11.1]
MAP2K1 (129506345): dual specificity mitogen-activated protein kinase kinase 1 [K04368; EC 2.7.12.2]
129502349: mitogen-activated protein kinase 1/3 [K04371; EC 2.7.11.24]
MAPK1 (129507918): mitogen-activated protein kinase 1 [K04371; EC 2.7.11.24]
MAPK3 (129519082): mitogen-activated protein kinase 3 [K04371; EC 2.7.11.24]
TGFBR2 (129507207): TGF-beta receptor type-2 [K04388; EC 2.7.11.30]
RAC1 (129519689): ras-related C3 botulinum toxin substrate 1 isoform X1 [K04392]
CDC42 (129514007): cell division control protein 42 homolog isoform X1 [K04393]
129520729: cell division control protein 42 homolog [K04393]
CASP9 (129513406): caspase-9 [K04399; EC 3.4.22.62]
GADD45G (129500388): growth arrest and DNA damage-inducible protein GADD45 gamma isoform X1 [K04402]
GADD45A (129519073): growth arrest and DNA damage-inducible protein GADD45 alpha [K04402]
GADD45B (129521889): growth arrest and DNA damage-inducible protein GADD45 beta [K04402]
MAPK9 (129494670): mitogen-activated protein kinase 9 isoform X1 [K04440; EC 2.7.11.24]
MAPK10 (129501796): mitogen-activated protein kinase 10 isoform X1 [K04440; EC 2.7.11.24]
MAPK8 (129522825): mitogen-activated protein kinase 8 isoform X1 [K04440; EC 2.7.11.24]
TP53 (129497070): cellular tumor antigen p53 isoform X1 [K04451]
AKT1 (129495892): RAC-alpha serine/threonine-protein kinase [K04456; EC 2.7.11.1]
AKT2 (129499851): RAC-beta serine/threonine-protein kinase isoform X1 [K04456; EC 2.7.11.1]
AKT3 (129508823): RAC-gamma serine/threonine-protein kinase [K04456; EC 2.7.11.1]
129514778: RAC serine/threonine-protein kinase [K04456; EC 2.7.11.1]
129517633: RAC serine/threonine-protein kinase [K04456; EC 2.7.11.1]
CHUK (129493669): inhibitor of nuclear factor kappa-B kinase subunit alpha isoform X1 [K04467; EC 2.7.11.10]
RAD51 (129504185): DNA repair protein RAD51 homolog 1 [K04482]
SMAD2 (129508622): mothers against decapentaplegic homolog 2 isoform X1 [K04500]
129495555: mothers against decapentaplegic homolog 4 [K04501]
129514601: mothers against decapentaplegic homolog 4 [K04501]
CCND1 (129502968): G1/S-specific cyclin-D1 [K04503]
BCL2L1 (129496481): bcl-2-like protein 1 [K04570]
TGFBR1 (129495112): TGF-beta receptor type-1 isoform X1 [K04674; EC 2.7.11.30]
RPS6KB2 (129501834): ribosomal protein S6 kinase beta-2 isoform X1 [K04688; EC 2.7.11.1]
RPS6KB1 (129510988): ribosomal protein S6 kinase beta-1 isoform X1 [K04688; EC 2.7.11.1]
STAT3 (129506479): signal transducer and activator of transcription 3 isoform X1 [K04692]
RELA (129503049): transcription factor p65 isoform X1 [K04735]
ERBB2 (129505762): receptor tyrosine-protein kinase erbB-2 isoform X1 [K05083; EC 2.7.10.1]
VEGFA (129512852): vascular endothelial growth factor A [K05448]
ARHGEF6 (129518390): rho guanine nucleotide exchange factor 6 isoform X1 [K05729]
RB1 (129516428): retinoblastoma-associated protein isoform X1 [K06618]
E2F3 (129507839): transcription factor E2F3 isoform X1 [K06620]
129495075: cyclin-dependent kinase inhibitor 2A-like isoform X1 [K06621]
CDKN1A (129512989): cyclin-dependent kinase inhibitor 1 [K06625]
MTOR (129513263): serine/threonine-protein kinase mTOR [K07203; EC 2.7.11.1]
IKBKB (129515857): inhibitor of nuclear factor kappa-B kinase subunit beta isoform X1 [K07209; EC 2.7.11.10]
IKBKG (129517602): NF-kappa-B essential modulator isoform X1 [K07210]
KRAS (129505561): GTPase KRas isoform X1 [K07827]
RALA (129494120): ras-related protein Ral-A [K07834]
RALB (129503858): ras-related protein Ral-B [K07835]
RAC2 (129511656): ras-related C3 botulinum toxin substrate 2 isoform X1 [K07860]
RAC3 (129513923): ras-related C3 botulinum toxin substrate 3 isoform X1 [K07861]
RALGDS (129513831): ral guanine nucleotide dissociation stimulator isoform X1 [K08732]
RALBP1 (129508971): ralA-binding protein 1 [K08773]
TGFA (129511504): protransforming growth factor alpha [K08774]
BRCA2 (129504631): breast cancer type 2 susceptibility protein isoform X1 [K08775]
ARAF (129518309): serine/threonine-protein kinase A-Raf [K08845; EC 2.7.11.1]
E2F2 (129514246): transcription factor E2F2 [K09389]
DDB2 (129499055): DNA damage-binding protein 2 isoform X1 [K10140]
JAK1 (129497055): tyrosine-protein kinase JAK1 [K11217; EC 2.7.10.2]
STAT1 (129522804): signal transducer and activator of transcription 1-alpha/beta [K11220]
TGFB1 (129500810): transforming growth factor beta-1 proprotein isoform X1 [K13375]
TGFB2 (129515208): transforming growth factor beta-2 proprotein isoform X1 [K13376]
TGFB3 (129496088): transforming growth factor beta-3 proprotein [K13377]
BAK1 (129513046): bcl-2 homologous antagonist/killer isoform X1 [K14021]
E2F1 (129496621): transcription factor E2F1 [K17454]
SMAD3 (129506293): mothers against decapentaplegic homolog 3 isoform X1 [K23605]
